AGORA2 Bacteroides vulgatus PC510: Vitamin A metabolism
Organism: Bacteroides vulgatus PC510
4 reactions and 6 genes.

- NAD+ + All-trans-Retinol <-> H+ + NADH + All-trans-Retinal in the cytosol. Retinol Dehydrogenase (All-Trans) (EC 1.1.1.1, 1.1.1.105), encoded by CUU_RS05325 or WP_005844938.1 or WP_005843618.1.
- All-trans-Retinol <-> 11-cis-retinol in the cytosol. Retinol Isomerase (11-Cis) (EC 5.2.1.7), encoded by WP_005840803.1.
- Palmitoyl-CoA (n-C16:0CoA) + 11-cis-retinol <-> 11-Cis-Retinyl-Palmitate + CoA in the cytosol. Long-Chain-Alcohol O-Fatty-Acyltransferase (EC 2.3.1.75, 2.3.1.76, 2.3.1.135), encoded by CUU_RS14470 or WP_005840690.1.
- Acyl coenzyme A + All-trans-Retinol <-> Retinyl Ester + CoA + H+ in the cytosol. Acyl-CoA:retinol O-acyltransferase, encoded by WP_005840690.1 or CUU_RS14470.